Organism: Zostera marina
Source: MapMan bin assignment (PLAZA 5.0)

Genes assigned to this bin (1):
- Zosma06g03850

MapMan bin: Secondary metabolism > phenolics > flavonoid biosynthesis > polyketide/acetate pathway > enoyl-CoA hydratase (ECH)
Identifier: 9.2.2.1.1
Parent bin: Secondary metabolism > phenolics > flavonoid biosynthesis > polyketide/acetate pathway
